# Glycolysis / Gluconeogenesis - Deinococcus aquaticus
KEGG pathway daqu00010
Organism: Deinococcus aquaticus (Prokaryotes > Bacteria > Deinococcota > Deinococcus)
The steps and any description are KEGG's general ones. This genome's genes are matched to them by orthology.
Class: Metabolism > Carbohydrate metabolism

Glycolysis is the process of converting glucose into pyruvate and generating small amounts of ATP (energy) and NADH (reducing power). It is a central pathway that produces important precursor metabolites: six-carbon compounds of glucose-6P and fructose-6P and three-carbon compounds of glycerone-P, glyceraldehyde-3P, glycerate-3P, phosphoenolpyruvate, and pyruvate. Acetyl-CoA, another important precursor metabolite, is produced by oxidative decarboxylation of pyruvate. When the enzyme genes of this pathway are examined in completely sequenced genomes, the reaction steps of three-carbon compounds from glycerone-P to pyruvate form a conserved core module, which is found in almost all organisms and which sometimes contains operon structures in bacterial genomes. Gluconeogenesis is a synthesis pathway of glucose from noncarbohydrate precursors. It is essentially a reversal of glycolysis with minor variations of alternative paths.

## Glycolysis (Embden-Meyerhof pathway), glucose => pyruvate (module M00001, complete in this genome)
1. alpha-D-Glucose => alpha-D-Glucose 6-phosphate. ATP + alpha-D-Glucose <=> ADP + alpha-D-Glucose 6-phosphate (R01786, EC 2.7.1.2). Catalysed by glucokinase: M8445_05455. Alternatively: Polyphosphate + alpha-D-Glucose <=> Polyphosphate + alpha-D-Glucose 6-phosphate (R02189, EC 2.7.1.63). Catalysed by polyphosphate glucokinase: M8445_11190.
2. alpha-D-Glucose 6-phosphate <=> D-Fructose 6-phosphate (R13199, EC 5.3.1.9). Catalysed by glucose-6-phosphate isomerase: pgi (M8445_00555).
3. D-Fructose 6-phosphate => D-Fructose 1,6-bisphosphate. ATP + D-Fructose 6-phosphate <=> ADP + D-Fructose 1,6-bisphosphate (R00756, EC 2.7.1.11). Catalysed by 6-phosphofructokinase 1: pfkA (M8445_11885).
4. D-Fructose 1,6-bisphosphate <=> Glycerone phosphate + D-Glyceraldehyde 3-phosphate (R01068, EC 4.1.2.13). Catalysed by fructose-bisphosphate aldolase, class II: fba (M8445_05920).
5. Glycerone phosphate <=> D-Glyceraldehyde 3-phosphate. D-Glyceraldehyde 3-phosphate <=> Glycerone phosphate (R01015, EC 5.3.1.1). Catalysed by triosephosphate isomerase (TIM): tpiA (M8445_12890).
6. D-Glyceraldehyde 3-phosphate <=> 3-Phospho-D-glyceroyl phosphate. D-Glyceraldehyde 3-phosphate + Orthophosphate + NAD+ <=> 3-Phospho-D-glyceroyl phosphate + NADH + H+ (R01061, EC 1.2.1.12). Catalysed by glyceraldehyde 3-phosphate dehydrogenase (phosphorylating): gap (M8445_12900).
7. 3-Phospho-D-glyceroyl phosphate <=> 3-Phospho-D-glycerate. ATP + 3-Phospho-D-glycerate <=> ADP + 3-Phospho-D-glyceroyl phosphate (R01512, EC 2.7.2.3). Catalysed by phosphoglycerate kinase: M8445_12895.
8. 3-Phospho-D-glycerate <=> 2-Phospho-D-glycerate. 2-Phospho-D-glycerate <=> 3-Phospho-D-glycerate (R01518, EC 5.4.2.11, 5.4.2.12). Catalysed by 2,3-bisphosphoglycerate-dependent phosphoglycerate mutase: M8445_04095, M8445_12205, M8445_14475; 2,3-bisphosphoglycerate-independent phosphoglycerate mutase: M8445_04145.
9. 2-Phospho-D-glycerate <=> Phosphoenolpyruvate. 2-Phospho-D-glycerate <=> Phosphoenolpyruvate + H2O (R00658, EC 4.2.1.11). Catalysed by enolase 1/2/3: eno (M8445_05040).
10. Phosphoenolpyruvate => Pyruvate. ATP + Pyruvate <=> ADP + Phosphoenolpyruvate (R00200, EC 2.7.1.40). Catalysed by pyruvate kinase: pyk (M8445_05045).

## Gluconeogenesis, oxaloacetate => fructose-6P (module M00003, complete in this genome)
1. Oxaloacetate => Phosphoenolpyruvate. ATP + Oxaloacetate <=> ADP + Phosphoenolpyruvate + CO2 (R00341, EC 4.1.1.49). Catalysed by phosphoenolpyruvate carboxykinase (ATP): pckA (M8445_12030).
2. Phosphoenolpyruvate <=> 2-Phospho-D-glycerate. Reaction R00658 (eno), as in step 9 of module M00001.
3. 2-Phospho-D-glycerate <=> 3-Phospho-D-glycerate. Reaction R01518 (M8445_04095, M8445_12205, M8445_14475, M8445_04145), as in step 8 of module M00001.
4. 3-Phospho-D-glycerate <=> 3-Phospho-D-glyceroyl phosphate. Reaction R01512 (M8445_12895), as in step 7 of module M00001.
5. 3-Phospho-D-glyceroyl phosphate <=> D-Glyceraldehyde 3-phosphate. Reaction R01061 (gap), as in step 6 of module M00001.
6. D-Glyceraldehyde 3-phosphate <=> Glycerone phosphate. Reaction R01015 (tpiA), as in step 5 of module M00001.
7. Glycerone phosphate + D-Glyceraldehyde 3-phosphate <=> D-Fructose 1,6-bisphosphate. Reaction R01068 (fba), as in step 4 of module M00001.
8. D-Fructose 1,6-bisphosphate => D-Fructose 6-phosphate. D-Fructose 1,6-bisphosphate + H2O <=> D-Fructose 6-phosphate + Orthophosphate (R00762, EC 3.1.3.11). Catalysed by fructose-1,6-bisphosphatase II: glpX (M8445_08475).

## Pyruvate oxidation, pyruvate => acetyl-CoA (module M00307, complete in this genome)
1. Pyruvate + Thiamin diphosphate => 2-(alpha-Hydroxyethyl)thiamine diphosphate. Pyruvate + Thiamin diphosphate <=> 2-(alpha-Hydroxyethyl)thiamine diphosphate + CO2 (R00014, EC 1.2.4.1). Catalysed by pyruvate dehydrogenase E1 component subunit alpha: pdhA (M8445_01270); pyruvate dehydrogenase E1 component subunit beta: M8445_01275; pyruvate dehydrogenase E1 component: aceE (M8445_07610).
2. 2-(alpha-Hydroxyethyl)thiamine diphosphate + Enzyme N6-(lipoyl)lysine <=> [Dihydrolipoyllysine-residue acetyltransferase] S-acetyldihydrolipoyllysine + Thiamin diphosphate (R03270, EC 1.2.4.1). Catalysed by pyruvate dehydrogenase E1 component subunit alpha: pdhA; pyruvate dehydrogenase E1 component subunit beta: M8445_01275; pyruvate dehydrogenase E1 component: aceE.
3. [Dihydrolipoyllysine-residue acetyltransferase] S-acetyldihydrolipoyllysine <=> Acetyl-CoA + Enzyme N6-(dihydrolipoyl)lysine. Acetyl-CoA + Enzyme N6-(dihydrolipoyl)lysine <=> CoA + [Dihydrolipoyllysine-residue acetyltransferase] S-acetyldihydrolipoyllysine (R02569, EC 2.3.1.12). Catalysed by pyruvate dehydrogenase E2 component (dihydrolipoyllysine-residue acetyltransferase): aceF (M8445_07615).
- Alternative to steps 1-3: Pyruvate => Acetyl-CoA. Pyruvate + CoA + NAD+ <=> Acetyl-CoA + CO2 + NADH + H+ (R00209, EC 1.2.1.104). Catalysed by pyruvate dehydrogenase E1 component subunit alpha: pdhA; pyruvate dehydrogenase E1 component subunit beta: M8445_01275; pyruvate dehydrogenase E1 component: aceE; dihydrolipoyl dehydrogenase: lpdA (M8445_03325), lpdA (M8445_06000); pyruvate dehydrogenase E2 component (dihydrolipoyllysine-residue acetyltransferase): aceF.
4. Enzyme N6-(dihydrolipoyl)lysine <=> Enzyme N6-(lipoyl)lysine. Enzyme N6-(dihydrolipoyl)lysine + NAD+ <=> Enzyme N6-(lipoyl)lysine + NADH + H+ (R07618, EC 1.8.1.4). Catalysed by dihydrolipoyl dehydrogenase: lpdA.

## Further reactions
- alpha-D-Glucose <=> beta-D-Glucose (R01602, EC 5.1.3.3). Catalysed by aldose 1-epimerase: M8445_07415.
- beta-D-Glucose => beta-D-Glucose 6-phosphate. ATP + beta-D-Glucose <=> ADP + beta-D-Glucose 6-phosphate (R01600, EC 2.7.1.2). Catalysed by glucokinase: M8445_05455.
- beta-D-Glucose => beta-D-Glucose 6-phosphate. Polyphosphate + beta-D-Glucose <=> Polyphosphate + beta-D-Glucose 6-phosphate (R02187, EC 2.7.1.63). Catalysed by polyphosphate glucokinase: M8445_11190.
- alpha-D-Glucose 6-phosphate <=> beta-D-Glucose 6-phosphate (R02739, EC 5.3.1.9). Catalysed by glucose-6-phosphate isomerase: pgi.
- alpha-D-Glucose 6-phosphate <=> beta-D-Fructose 6-phosphate (R02740, EC 5.3.1.9). Catalysed by glucose-6-phosphate isomerase: pgi.
- Pyruvate <=> Phosphoenolpyruvate. ATP + Pyruvate + H2O <=> AMP + Phosphoenolpyruvate + Orthophosphate (R00199, EC 2.7.9.2). Catalysed by pyruvate, water dikinase: ppsA (M8445_00570).
- Acetate => Acetyl-CoA. ATP + Acetate + CoA <=> AMP + Diphosphate + Acetyl-CoA (R00235, EC 6.2.1.1). Catalysed by acetyl-CoA synthetase: M8445_02420, M8445_04520, acs (M8445_07770).
- Acetaldehyde <=> Acetate. Acetaldehyde + NAD+ + H2O <=> Acetate + NADH + H+ (R00710, EC 1.2.1.3). Catalysed by aldehyde dehydrogenase (NAD+): M8445_07205.
- (S)-Lactate <=> Pyruvate. (S)-Lactate + NAD+ <=> Pyruvate + NADH + H+ (R00703, EC 1.1.1.27). Catalysed by L-lactate dehydrogenase: M8445_05830.
- D-Glucose 1-phosphate <=> alpha-D-Glucose 6-phosphate (R00959, EC 5.4.2.2). Catalysed by phosphoglucomutase: pgm (M8445_08480).
- D-Glucose => alpha-D-Glucose 6-phosphate. Protein N(pi)-phospho-L-histidine + D-Glucose <=> Protein histidine + alpha-D-Glucose 6-phosphate (R02738, EC 2.7.1.199). Catalysed by glucose PTS system EIICBA or EIICB component: ptsG (M8445_16040).

## Compounds on the reference map, across all species
Pyruvate; Acetyl-CoA; D-Glucose; Acetate; Oxaloacetate; Thiamin diphosphate; Phosphoenolpyruvate; Acetaldehyde; D-Fructose 6-phosphate; D-Glucose 1-phosphate; Glycerone phosphate; D-Glyceraldehyde 3-phosphate; (S)-Lactate; 3-Phospho-D-glycerate; beta-D-Glucose; 3-Phospho-D-glyceroyl phosphate; alpha-D-Glucose; D-Fructose 1,6-bisphosphate; Ethanol; 2-Phospho-D-glycerate; alpha-D-Glucose 6-phosphate; 2,3-Bisphospho-D-glycerate; beta-D-Glucose 6-phosphate; Salicin; 2-(alpha-Hydroxyethyl)thiamine diphosphate; Arbutin; Arbutin 6-phosphate; Salicin 6-phosphate; Enzyme N6-(lipoyl)lysine; Enzyme N6-(dihydrolipoyl)lysine; [Dihydrolipoyllysine-residue acetyltransferase] S-acetyldihydrolipoyllysine

## Modules complete in this genome
- Glycolysis, core module involving three-carbon compounds (M00002)
- Gluconeogenesis, oxaloacetate => fructose-6P (M00003)
- Glycolysis (Embden-Meyerhof pathway), glucose => pyruvate (M00001)
- Pyruvate oxidation, pyruvate => acetyl-CoA (M00307)

## Related pathways
- Citrate cycle (TCA cycle); Pentose phosphate pathway; Starch and sucrose metabolism; Pyruvate metabolism; Propanoate metabolism; Carbon fixation by Calvin cycle
